Lipoprotein biosynthesis (N-acyl transfer) in Ferruginivarius sediminum

Class: Protein modification. Proteins placed by automatic annotation (unreviewed entries).

Member: apolipoprotein N-acyltransferase (EC 2.3.1.269). Genes: lnt (DRB17_02540, A0A369TDE0)
  N-terminal S-1,2-diacyl-sn-glyceryl-L-cysteinyl-[lipoprotein] + a glycerophospholipid = N-acyl-S-1,2-diacyl-sn-glyceryl-L-cysteinyl-[lipoprotein] + a 2-acyl-sn-glycero-3-phospholipid + H(+) [RHEA:48228]
